L-lysine biosynthesis via AAA pathway in Cercospora berteroae

Class: Amino-acid biosynthesis. Proteins placed by automatic annotation (unreviewed entries).

Sub-pathway: L-alpha-aminoadipate from 2-oxoglutarate
Step 1 of 5: homocitrate synthase (EC 2.3.3.14). Genes: CBER1_05287 (A0A2S6CEC5)
  acetyl-CoA + 2-oxoglutarate + H2O = (2R)-homocitrate + CoA + H(+) [RHEA:12929]
Step 3 of 5: homoaconitate hydratase (EC 4.2.1.36). Genes: CBER1_00555 (A0A2S6CBG3)
  (2R,3S)-homoisocitrate = cis-homoaconitate + H2O [RHEA:15485]

Sub-pathway: L-lysine from L-alpha-aminoadipate (fungal route)
Step 1 of 3: L-aminoadipate-semialdehyde dehydrogenase (EC 1.2.1.31); L-2-aminoadipate reductase (EC 1.2.1.95). Genes: CBER1_05940 (A0A2S6CAR1)
  (S)-2-amino-6-oxohexanoate + NAD(+) + H2O = L-2-aminoadipate + NADH + 2 H(+) [RHEA:12308]
  (S)-2-amino-6-oxohexanoate + NADP(+) + H2O = L-2-aminoadipate + NADPH + 2 H(+) [RHEA:12304]
  (S)-2-amino-6-oxohexanoate + AMP + diphosphate + NADP(+) = L-2-aminoadipate + NADPH + ATP + H(+) [RHEA:46936]
Step 3 of 3: saccharopine dehydrogenase (NAD(+), L-lysine-forming) (EC 1.5.1.7). Genes: CBER1_07997 (A0A2S6CKX6)
  L-saccharopine + NAD(+) + H2O = L-lysine + 2-oxoglutarate + NADH + H(+) [RHEA:12440]
